A KEGG organism pathway
Organism: Natrinema versiforme (Prokaryotes > Archaea > Methanobacteriota > Natrinema)
The steps and any description are KEGG's general ones. This genome's genes are matched to them by orthology.

[Reactions]
  Formaldehyde => Formate. Formaldehyde + NAD+ + H2O <=> Formate + NADH + H+ (R00604, EC 1.2.1.46). Catalysed by glutathione-independent formaldehyde dehydrogenase: FEJ81_13590.
  1,2-Dichloroethane => 2-Chloroethanol. 1,2-Dichloroethane + H2O <=> 2-Chloroethanol + Hydrochloric acid (R05284, EC 3.8.1.5). Catalysed by haloalkane dehalogenase: FEJ81_07970.
  2-Chloroethanol => Chloroacetaldehyde. 2-Chloroethanol + 2 Ferricytochrome c <=> Chloroacetaldehyde + 2 Ferrocytochrome c + 2 H+ (R05285, EC 1.1.2.8). Catalysed by alcohol dehydrogenase (cytochrome c): FEJ81_13575.
  Chloroacetaldehyde => Chloroacetic acid. Chloroacetaldehyde + NAD+ + H2O <=> Chloroacetic acid + NADH + H+ (R05286, EC 1.2.1.3). Catalysed by aldehyde dehydrogenase (NAD+): FEJ81_08050, FEJ81_13460, FEJ81_16390, FEJ81_17325, FEJ81_21220, FEJ81_21490.
  Chloroacetic acid => Glycolate. Chloroacetic acid + H2O <=> Glycolate + Hydrochloric acid (R05287, EC 3.8.1.2). Catalysed by 2-haloacid dehalogenase: FEJ81_04375.
  trans-1,3-Dichloropropene => trans-3-Chloro-2-propene-1-ol. trans-1,3-Dichloropropene + H2O <=> trans-3-Chloro-2-propene-1-ol + Hydrochloric acid (R05367, EC 3.8.1.5). Catalysed by haloalkane dehalogenase: FEJ81_07970.
  trans-3-Chloro-2-propene-1-ol => trans-3-Chloroallyl aldehyde. trans-3-Chloro-2-propene-1-ol + NAD+ <=> trans-3-Chloroallyl aldehyde + NADH + H+ (R05233, EC 1.1.1.1). Catalysed by alcohol dehydrogenase, propanol-preferring: FEJ81_07705, FEJ81_08280.
  trans-3-Chloroallyl aldehyde => trans-3-Chloroacrylic acid. trans-3-Chloroallyl aldehyde + H2O <=> trans-3-Chloroacrylic acid + 2 H+ (R05237, EC 1.2.1.3). Catalysed by aldehyde dehydrogenase (NAD+): FEJ81_08050, FEJ81_13460, FEJ81_16390, FEJ81_17325, FEJ81_21220, FEJ81_21490.
  cis-1,3-Dichloropropene => cis-3-Chloro-2-propene-1-ol. cis-1,3-Dichloropropene + H2O <=> cis-3-Chloro-2-propene-1-ol + Hydrochloric acid (R05368, EC 3.8.1.5). Catalysed by haloalkane dehalogenase: FEJ81_07970.
  cis-3-Chloro-2-propene-1-ol => cis-3-Chloroallyl aldehyde. cis-3-Chloro-2-propene-1-ol + NAD+ <=> cis-3-Chloroallyl aldehyde + NADH + H+ (R05234, EC 1.1.1.1). Catalysed by alcohol dehydrogenase, propanol-preferring: FEJ81_07705, FEJ81_08280.
  cis-3-Chloroallyl aldehyde => cis-3-Chloroacrylic acid. cis-3-Chloroallyl aldehyde + H2O <=> cis-3-Chloroacrylic acid + 2 H+ (R05238, EC 1.2.1.3). Catalysed by aldehyde dehydrogenase (NAD+): FEJ81_08050, FEJ81_13460, FEJ81_16390, FEJ81_17325, FEJ81_21220, FEJ81_21490.

Name of this pathway: Chloroalkane and chloroalkene degradation - Natrinema versiforme
KEGG pathway nvr00625
Class: Metabolism > Xenobiotics biodegradation and metabolism
